MapMan bin: Carbohydrate metabolism > nucleotide sugar biosynthesis > UDP-L-arabinose biosynthesis > salvage biosynthesis > L-arabinose kinase
Species: Marchantia polymorpha
Database: MapMan bin assignment (MapMan store resource 538)
Identifier: 3.13.7.2.1
Parent bin: Carbohydrate metabolism > nucleotide sugar biosynthesis > UDP-L-arabinose biosynthesis > salvage biosynthesis

Genes assigned to this bin (1):
- mapoly0043s0024
